One subsystem of EMBL GEMs Corynebacterium humireducens NBRC 106098 DSM 45392, a genome-scale metabolic model of Corynebacterium humireducens NBRC 106098 DSM 45392: 11 reactions and 21 genes.
The model file names no subsystems; reactions are grouped by the subsystem or pathway that their identifiers have in BiGG, VMH, KEGG or MetaCyc, so a group may be only a fragment of its pathway.

1. Cytochrome oxidase bd (ubiquinol-8: 2 protons)
   2 H+ [cytosol] + 0.5 O2 [cytosol] + Ubiquinol-8 [cytosol] -> H2O [cytosol] + Ubiquinone-8 [cytosol] + 2 H+ [extracellular space]
   Genes: WP_040086671.1 and WP_040086673.1 and WP_040086675.1 and WP_082028518.1

2. Glucose dehydrogenase (ubiquinone-8 as acceptor) (periplasm)
   Ubiquinone-8 [cytosol] + D-Glucose [periplasm] + H2O [periplasm] -> Ubiquinol-8 [cytosol] + D-Gluconate [periplasm] + H+ [periplasm]
   Genes: WP_040085475.1

3. L-Lactate dehydrogenase (ubiquinone), EC 1.1.2.3
   L-Lactate + Ubiquinone-8 -> Pyruvate + Ubiquinol-8  (cytosol)
   Genes: WP_040084534.1 and WP_040084537.1 and WP_061241462.1

4. Pyruvate oxidase
   H2O + Pyruvate + Ubiquinone-8 -> Acetate + CO2 + Ubiquinol-8  (cytosol)
   Genes: WP_040086730.1

5. L-Lactate dehydrogenase (menaquinone), EC 1.1.2.3
   L-Lactate + Menaquinone 8 -> Menaquinol 8 + Pyruvate  (cytosol)
   Genes: WP_040084534.1 and WP_040084537.1 and WP_061241462.1

6. NADH dehydrogenase (ubiquinone-8 )
   H+ + NADH + Ubiquinone-8 -> NAD+ + Ubiquinol-8  (cytosol)
   Genes: WP_040085893.1

7. NADPH Quinone Reductase (Ubiquinone-8)
   H+ + NADPH + Ubiquinone-8 -> NADP+ + Ubiquinol-8  (cytosol)
   Genes: WP_040085825.1

8. QRr
   H+ + NADPH + Ubiquinone -> NADP+ + Ubiquinol  (cytosol)
   Genes: WP_040084642.1

9. Thioredoxin reductase (NADPH), EC 1.8.1.9
   H+ + NADPH + Oxidized thioredoxin -> NADP+ + Reduced thioredoxin  (cytosol)
   Genes: WP_040087023.1 or WP_040087120.1

10. CYO1a
   2 H+ [cytosol] + 2 Ferricytochrome c [cytosol] + Ubiquinol [cytosol] -> 2 H+ [extracellular space] + 2 Ferrocytochrome c C42H53FeN8O6S2 [cytosol] + Ubiquinone [cytosol]
   Genes: WP_040086253.1 and WP_040086254.1 and WP_040086255.1

11. CYO1b
   0.5 O2 + 2 Ferrocytochrome c C42H53FeN8O6S2 -> H2O + 2 Ferricytochrome c  (cytosol)
   Genes: WP_040086260.1 and WP_040086631.1 and WP_061241417.1 and WP_082028421.1

Genes: WP_040086253.1, WP_040086254.1, WP_040086255.1, WP_040086260.1, WP_040086631.1, WP_061241417.1, WP_082028421.1, WP_040086671.1, WP_040086673.1, WP_040086675.1, WP_082028518.1, WP_040085475.1, WP_040084534.1, WP_040084537.1, WP_061241462.1, WP_040085893.1, WP_040085825.1, WP_040086730.1, WP_040084642.1, WP_040087023.1, WP_040087120.1

Subsystem: Oxidative Phosphorylation